Pathway: Vitamin B6 metabolism - Pectobacterium sinaloense
KEGG pathway psia00750
Organism: Pectobacterium sinaloense (Prokaryotes > Bacteria > Enterobacteria > Pectobacterium)
Genes are placed on KEGG's reference pathway by orthology. The organism may not use every step.
Only part of this genome's gene assignments is listed here.
Class: Metabolism > Metabolism of cofactors and vitamins

[Pyridoxal phosphate biosynthesis, erythrose-4P => pyridoxal-P (module M00124, partly present)]
1. D-Erythrose 4-phosphate <=> 4-Phospho-D-erythronate. D-Erythrose 4-phosphate + NAD+ + H2O <=> 4-Phospho-D-erythronate + NADH + H+ (R01825, EC 1.2.1.72). Catalysed by D-erythrose 4-phosphate dehydrogenase: epd (ACSJGL_00420).
2. 4-Phospho-D-erythronate <=> 2-Oxo-3-hydroxy-4-phosphobutanoate. Reaction R04210.
3. 2-Oxo-3-hydroxy-4-phosphobutanoate <=> O-Phospho-4-hydroxy-L-threonine. O-Phospho-4-hydroxy-L-threonine + 2-Oxoglutarate <=> 2-Oxo-3-hydroxy-4-phosphobutanoate + L-Glutamate (R05085, EC 2.6.1.52). Catalysed by phosphoserine aminotransferase: serC (ACSJGL_10015).
4. O-Phospho-4-hydroxy-L-threonine => 2-Amino-3-oxo-4-phosphonooxybutyrate. O-Phospho-4-hydroxy-L-threonine + NAD+ <=> 2-Amino-3-oxo-4-phosphonooxybutyrate + NADH + H+ (R05681, EC 1.1.1.262). Catalysed by 4-hydroxythreonine-4-phosphate dehydrogenase: pdxA (ACSJGL_00730).
5. 2-Amino-3-oxo-4-phosphonooxybutyrate => 3-Amino-2-oxopropyl phosphate. 2-Amino-3-oxo-4-phosphonooxybutyrate <=> 3-Amino-2-oxopropyl phosphate + CO2 (R07406, EC 1.1.1.262). Catalysed by 4-hydroxythreonine-4-phosphate dehydrogenase: pdxA.
6. 3-Amino-2-oxopropyl phosphate => Pyridoxine phosphate. Reaction R05838.
7. Pyridoxine phosphate => Pyridoxal phosphate. Pyridoxine phosphate + Oxygen <=> Hydrogen peroxide + Pyridoxal phosphate (R00278, EC 1.4.3.5). Catalysed by pyridoxamine 5'-phosphate oxidase: pdxH (ACSJGL_06495).

[Further reactions]
- Pyridoxine <=> Pyridoxal. Pyridoxine + Oxygen <=> Pyridoxal + Hydrogen peroxide (R01711, EC 1.4.3.5). Catalysed by pyridoxamine 5'-phosphate oxidase: pdxH.
- Pyridoxamine phosphate => Pyridoxal phosphate. Pyridoxamine phosphate + H2O + Oxygen <=> Pyridoxal phosphate + Ammonia + Hydrogen peroxide (R00277, EC 1.4.3.5). Catalysed by pyridoxamine 5'-phosphate oxidase: pdxH.
- Pyridoxamine <=> Pyridoxal. Pyridoxamine + H2O + Oxygen <=> Pyridoxal + Ammonia + Hydrogen peroxide (R01710, EC 1.4.3.5). Catalysed by pyridoxamine 5'-phosphate oxidase: pdxH.
